Organism: Alistipes timonensis JC136. Proteins placed by automatic annotation (unreviewed entries).

Sub-pathway: L-glutamate 5-semialdehyde from L-glutamate
Step 1 of 2: glutamate 5-kinase (EC 2.7.2.11). Genes: proB (SAMN05444145_109115, A0A1H4F8Q4)
  L-glutamate + ATP = L-glutamyl 5-phosphate + ADP [RHEA:14877]
Step 2 of 2: glutamate-5-semialdehyde dehydrogenase (EC 1.2.1.41). Genes: proA (SAMN05444145_109114, A0A1H4FB09)
  L-glutamate 5-semialdehyde + phosphate + NADP(+) = L-glutamyl 5-phosphate + NADPH + H(+) [RHEA:19541]

Sub-pathway: L-proline from L-glutamate 5-semialdehyde
Step 1 of 1: pyrroline-5-carboxylate reductase (EC 1.5.1.2). Genes: proC (SAMN05444145_101198, A0A1H3XG96)
  L-proline + NAD(+) = (S)-1-pyrroline-5-carboxylate + NADH + 2 H(+) [RHEA:14105]
  L-proline + NADP(+) = (S)-1-pyrroline-5-carboxylate + NADPH + 2 H(+) [RHEA:14109]

Pathway: L-proline biosynthesis (amino-acid biosynthesis) in Alistipes timonensis JC136.
